Folate biosynthesis - Aestuarium zhoushanense
KEGG pathway rbz00790
Organism: Aestuarium zhoushanense (Prokaryotes > Bacteria > Alphaproteobacteria > Aestuarium)
Projected from a reference pathway through KEGG orthologs, so not all of it need apply to this organism.
Class: Metabolism > Metabolism of cofactors and vitamins

Molybdenum cofactor biosynthesis, GTP => molybdenum cofactor (module M00880, complete in this genome):
Step 1: GTP => (8S)-3',8-Cyclo-7,8-dihydroguanosine 5'-triphosphate. GTP + S-Adenosyl-L-methionine + Reduced acceptor <=> (8S)-3',8-Cyclo-7,8-dihydroguanosine 5'-triphosphate + 5'-Deoxyadenosine + L-Methionine + Acceptor (R09394, EC 4.1.99.22). Catalysed by GTP 3',8-cyclase: B9057_08935.
Step 2: (8S)-3',8-Cyclo-7,8-dihydroguanosine 5'-triphosphate => Precursor Z. (8S)-3',8-Cyclo-7,8-dihydroguanosine 5'-triphosphate + H2O <=> Precursor Z + Diphosphate (R11372, EC 4.6.1.17). Catalysed by cyclic pyranopterin monophosphate synthase: B9057_05855.
Step 3: Precursor Z => Molybdopterin. Precursor Z + 2 Thiocarboxy-[sulfur-carrier protein] <=> Molybdopterin + 2 Sulfur-carrier protein (R09395, EC 2.8.1.12). Catalysed by molybdopterin synthase catalytic subunit: B9057_11765.
Step 4: Molybdopterin => Adenylated molybdopterin. ATP + Molybdopterin <=> Diphosphate + Adenylated molybdopterin (R09726, EC 2.7.7.75). Catalysed by molybdopterin adenylyltransferase: B9057_11600.
Step 5: Adenylated molybdopterin => Molybdoenzyme molybdenum cofactor. Adenylated molybdopterin + Molybdate <=> Molybdoenzyme molybdenum cofactor + AMP + H2O (R09735, EC 2.10.1.1). Catalysed by molybdopterin molybdotransferase: B9057_05850.

Tetrahydrofolate biosynthesis, GTP => THF (module M00126, partly present):
Step 1: GTP => Formamidopyrimidine nucleoside triphosphate. GTP + H2O <=> Formamidopyrimidine nucleoside triphosphate (R00428, EC 3.5.4.16). Catalysed by GTP cyclohydrolase IB: B9057_03575.
Step 2: Formamidopyrimidine nucleoside triphosphate => 2,5-Diaminopyrimidine nucleoside triphosphate. Formamidopyrimidine nucleoside triphosphate + H2O <=> 2,5-Diaminopyrimidine nucleoside triphosphate + Formate (R05046, EC 3.5.4.16). Catalysed by GTP cyclohydrolase IB: B9057_03575.
Step 3: 2,5-Diaminopyrimidine nucleoside triphosphate <=> 2,5-Diamino-6-(5'-triphosphoryl-3',4'-trihydroxy-2'-oxopentyl)-amino-4-oxopyrimidine (R05048, EC 3.5.4.16). Catalysed by GTP cyclohydrolase IB: B9057_03575.
Step 4: 2,5-Diamino-6-(5'-triphosphoryl-3',4'-trihydroxy-2'-oxopentyl)-amino-4-oxopyrimidine => 7,8-Dihydroneopterin 3'-triphosphate. 7,8-Dihydroneopterin 3'-triphosphate + H2O <=> 2,5-Diamino-6-(5'-triphosphoryl-3',4'-trihydroxy-2'-oxopentyl)-amino-4-oxopyrimidine (R04639, EC 3.5.4.16). Catalysed by GTP cyclohydrolase IB: B9057_03575.
Step 5: 7,8-Dihydroneopterin 3'-triphosphate => Dihydroneopterin phosphate. Reaction R04638. No gene is listed for this step.
Step 6: Dihydroneopterin phosphate => 7,8-Dihydroneopterin. Reaction R04621. No gene is listed for this step.
* Alternative to steps 5-6: 7,8-Dihydroneopterin 3'-triphosphate => 7,8-Dihydroneopterin. 7,8-Dihydroneopterin 3'-triphosphate + 3 H2O <=> 7,8-Dihydroneopterin + 3 Orthophosphate (R04620, EC 3.1.3.1). Catalysed by alkaline phosphatase: B9057_02745.
Step 7: 7,8-Dihydroneopterin => 6-(Hydroxymethyl)-7,8-dihydropterin. 7,8-Dihydroneopterin <=> Glycolaldehyde + 6-(Hydroxymethyl)-7,8-dihydropterin (R03504, EC 4.1.2.25). Catalysed by 7,8-dihydroneopterin aldolase/epimerase/oxygenase: B9057_03620.
Step 8: 6-(Hydroxymethyl)-7,8-dihydropterin => 6-Hydroxymethyl-7,8-dihydropterin diphosphate. ATP + 6-(Hydroxymethyl)-7,8-dihydropterin <=> AMP + 6-Hydroxymethyl-7,8-dihydropterin diphosphate (R03503, EC 2.7.6.3). Catalysed by 2-amino-4-hydroxy-6-hydroxymethyldihydropteridine diphosphokinase: B9057_00720.
Step 9: From the product of step 7: 6-(Hydroxymethyl)-7,8-dihydropterin => Dihydropteroate. 6-(Hydroxymethyl)-7,8-dihydropterin + 4-Aminobenzoate <=> Dihydropteroate + H2O (R03066, EC 2.5.1.15). Catalysed by dihydropteroate synthase: B9057_03625.
Step 10: From the product of step 8: 6-Hydroxymethyl-7,8-dihydropterin diphosphate => Dihydropteroate. 6-Hydroxymethyl-7,8-dihydropterin diphosphate + 4-Aminobenzoate <=> Diphosphate + Dihydropteroate (R03067, EC 2.5.1.15). Catalysed by dihydropteroate synthase: B9057_03625.
Step 11: Dihydropteroate => Dihydrofolate. ATP + Dihydropteroate + L-Glutamate <=> ADP + Orthophosphate + Dihydrofolate (R02237, EC 6.3.2.12, 6.3.2.17). Catalysed by dihydrofolate synthase / folylpolyglutamate synthase: B9057_12565.
Step 12: Dihydrofolate <=> Tetrahydrofolate. Reaction R00936 or R00939. No gene is listed for this step.

Further reactions:
* GTP => 2,5-Diamino-6-(5-phospho-D-ribosylamino)pyrimidin-4(3H)-one. GTP + 4 H2O <=> Formate + 2,5-Diamino-6-(5-phospho-D-ribosylamino)pyrimidin-4(3H)-one + 2 Orthophosphate (R00425, EC 3.5.4.25). Catalysed by GTP cyclohydrolase II: B9057_12925; 3,4-dihydroxy 2-butanone 4-phosphate synthase / GTP cyclohydrolase II: B9057_03415.
* 7,8-Dihydroneopterin => 7,8-Dihydroxanthopterin. 7,8-Dihydroneopterin + Oxygen <=> 7,8-Dihydroxanthopterin + Formate + Glycolaldehyde (R11037, EC 1.13.11.81). Catalysed by 7,8-dihydroneopterin aldolase/epimerase/oxygenase: B9057_03620.
* 7,8-Dihydroneopterin <=> 7,8-Dihydromonapterin (R11073, EC 5.1.99.8). Catalysed by 7,8-dihydroneopterin aldolase/epimerase/oxygenase: B9057_03620.
* Tetrahydrofolate <=> THF-L-glutamate. ATP + Tetrahydrofolate + L-Glutamate <=> ADP + Orthophosphate + THF-L-glutamate (R00942, EC 6.3.2.17). Catalysed by dihydrofolate synthase / folylpolyglutamate synthase: B9057_12565.
* 4a-Hydroxytetrahydrobiopterin => Dihydrobiopterin. 4a-Hydroxytetrahydrobiopterin <=> Dihydrobiopterin + H2O (R04734, EC 4.2.1.96). Catalysed by 4a-hydroxytetrahydrobiopterin dehydratase: B9057_12460.
* Molybdoenzyme molybdenum cofactor => Guanylyl molybdenum cofactor. Molybdoenzyme molybdenum cofactor + GTP <=> Guanylyl molybdenum cofactor + Diphosphate (R11581, EC 2.7.7.77). Catalysed by molybdenum cofactor guanylyltransferase: B9057_04460.
* Molybdoenzyme molybdenum cofactor => Cytidylyl molybdenum cofactor. Molybdoenzyme molybdenum cofactor + CTP <=> Cytidylyl molybdenum cofactor + Diphosphate (R11582, EC 2.7.7.76). Catalysed by molybdenum cofactor cytidylyltransferase: B9057_08580, B9057_07185.
* Chorismate => 4-Amino-4-deoxychorismate. Chorismate + L-Glutamine <=> 4-Amino-4-deoxychorismate + L-Glutamate (R01716, EC 2.6.1.85). Catalysed by para-aminobenzoate synthetase component I: B9057_01515.
* 4-Amino-4-deoxychorismate => 4-Aminobenzoate. 4-Amino-4-deoxychorismate <=> 4-Aminobenzoate + Pyruvate (R05553, EC 4.1.3.38). Catalysed by 4-amino-4-deoxychorismate lyase: B9057_01520.
* THF-polyglutamate <=> THF-polyglutamate. ATP + THF-polyglutamate(n) + L-Glutamate <=> ADP + Orthophosphate + THF-polyglutamate(n+1) (R04241, EC 6.3.2.17). Catalysed by dihydrofolate synthase / folylpolyglutamate synthase: B9057_12565.

Modules complete in this genome:
* Molybdenum cofactor biosynthesis, GTP => molybdenum cofactor (M00880)
